A KEGG organism pathway
Organism: Nicotiana sylvestris (wood tobacco) (Eukaryotes > Plants > Eudicots > Nightshade family)
Projected from a reference pathway through KEGG orthologs, so not all of it need apply to this organism.

## Interactions and regulation (reference wiring, genes placed by orthology)
Key: -> activation, -| inhibition, => induced expression, =| repressed expression, --- binding, -+- dissociation, ..> indirect effect, -/- lost interaction, ... state change.
104248140 [ATR] phosphorylates 104232208 [FANCM] and 104216381 [FANCI]
104232208 [FANCM] --- 104249439 [APITD1]/104222212 [STRA13]
104226275 [WDR48] -| 104223525 [FANCL]
104247480 [TELO2] -> 104248140 [ATR]
The complex of 104232208 [FANCM] + 104223525 [FANCL] + 104245556 [UBE2T] + 104249439 [APITD1]/104222212 [STRA13] ubiquitinates 104216381 [FANCI] and 104213569 [FANCD2]
104213569 [FANCD2] -> 104225995 [BRCA2]/104235790 [BRCA2]; 104215830 [FAN1]
104225995 [BRCA2]/104235790 [BRCA2] -> 104237168 [RAD51]
104215830 [FAN1] -> the complex of 104238218 [MLH1] + 104226501 [PMS2]/104238378 [PMS2]
the complex of 104235133 [BLM]/104236135 [BLM] + 104230611 [RMI1] + 104242712 [RMI2] + 104217132 [TOP3]/104236172 [TOP3] --- 104232208 [FANCM]; 104224037 [RFA1] group (104224037 [RFA1], 104237260 [RFA1], 104244668 [RFA1], 104220841 [RFA2], 104232390 [RFA2], 104245870 [RPA3])
104226636 [BRIP1] --- 104225995 [BRCA2]/104235790 [BRCA2]
104226636 [BRIP1] -> the complex of 104238218 [MLH1] + 104226501 [PMS2]/104238378 [PMS2]
104225995 [BRCA2]/104235790 [BRCA2] -> 104230043 [RAD51L2]

## Genes
104248140: serine/threonine-protein kinase ATR isoform X1 [K06640; EC 2.7.11.1]
104232208: DEAD-box ATP-dependent RNA helicase FANCM isoform X1 [K10896]
104249439: protein MHF1 homolog [K11511]
104222212: protein MHF2 homolog [K15360]
104247480: uncharacterized protein [K11137]
104223525: uncharacterized protein isoform X1 [K10606; EC 2.3.2.27]
104226275: uncharacterized protein [K15361]
104245556: uncharacterized protein [K13960; EC 2.3.2.23]
104216381: uncharacterized protein [K10895]
104213569: uncharacterized protein isoform X1 [K10891]
104225995: protein BREAST CANCER SUSCEPTIBILITY 2 homolog B-like isoform X1 [K08775]
104235790: protein BREAST CANCER SUSCEPTIBILITY 2 homolog B-like [K08775]
104230043: DNA repair protein RAD51 homolog 3 isoform X1 [K10870]
104237168: DNA repair protein RAD51 homolog [K04482]
104226636: uncharacterized protein isoform X2 [K15362; EC 5.6.2.3]
104215830: fanconi-associated nuclease 1 homolog isoform X1 [K15363; EC 3.1.21.-, 3.1.4.1]
104238218: DNA mismatch repair protein MLH1 [K08734]
104226501: DNA mismatch repair protein PMS1-like isoform X1 [K10858]
104238378: DNA mismatch repair protein PMS1 isoform X1 [K10858]
104211597: DNA repair protein REV1 [K03515; EC 2.7.7.-]
104238350: DNA polymerase zeta catalytic subunit isoform X2 [K02350; EC 2.7.7.7]
104230441: DNA polymerase eta isoform X1 [K03509; EC 2.7.7.7]
104212531: DNA polymerase kappa [K03511; EC 2.7.7.7]
104230611: recQ-mediated genome instability protein 1 isoform X1 [K10990]
104242712: uncharacterized protein isoform X1 [K15365]
104217132: DNA topoisomerase 3-beta isoform X2 [K03165; EC 5.6.2.1]
104236172: DNA topoisomerase 3-alpha isoform X1 [K03165; EC 5.6.2.1]
104235133: ATP-dependent DNA helicase Q-like 4A isoform X1 [K10901; EC 5.6.2.4]
104236135: ATP-dependent DNA helicase Q-like 3 [K10901; EC 5.6.2.4]
104224037: replication protein A 70 kDa DNA-binding subunit B-like [K07466]
104237260: replication protein A 70 kDa DNA-binding subunit A-like [K07466]
104244668: replication protein A 70 kDa DNA-binding subunit A [K07466]
104220841: replication protein A 32 kDa subunit B isoform X1 [K10739]
104232390: replication protein A 32 kDa subunit A-like [K10739]
104245870: replication protein A 14 kDa subunit B [K10740]
104246259: crossover junction endonuclease MUS81 [K08991; EC 3.1.22.-]
104232666: crossover junction endonuclease EME1B-like isoform X1 [K10882; EC 3.1.22.-]
104239166: DNA repair endonuclease UVH1 [K10848; EC 3.1.-.-]
104242551: DNA excision repair protein ERCC-1 [K10849]
104238248: uncharacterized protein [K15078; EC 3.6.1.-]
104248613: uncharacterized protein [K15078; EC 3.6.1.-]

Name of this pathway: Fanconi anemia pathway - Nicotiana sylvestris (wood tobacco)
KEGG pathway nsy03460
Class: Genetic Information Processing > Replication and repair
